LPS lipid A biosynthesis in Sphingomonas hengshuiensis

Class: Bacterial outer membrane biogenesis. Proteins placed by automatic annotation (unreviewed entries).

Member: UDP-N-acetylglucosamine diphosphorylase (EC 2.7.7.23); glucosamine-1-phosphate N-acetyltransferase (EC 2.3.1.157). Genes: glmU (TS85_13875, A0A7U4LFZ1)
  N-acetyl-alpha-D-glucosamine 1-phosphate + UTP + H(+) = UDP-N-acetyl-alpha-D-glucosamine + diphosphate [RHEA:13509]
  alpha-D-glucosamine 1-phosphate + acetyl-CoA = N-acetyl-alpha-D-glucosamine 1-phosphate + CoA + H(+) [RHEA:13725]
